Sele
Organism: Mus musculus (translated from human by orthology)
Identifier: Q3U5F6

Regulation collected from pathway and interaction resources:
- Selplg activates Sele [CellChatDB, CellPhoneDB, CellTalkDB, Fantom5, HPMR, HPRD, ICELLNET, KEGG, Ramilowski2015, SIGNOR, STRING, Wang, connectomeDB2020, iTALK; PMID 26124272, 11402070, 8621728, 9128259, 9024699]
- Cd44 acts on Sele [HPRD, ICELLNET, connectomeDB2020; PMID 11402070, 29777742]
- Anpep (Aminopeptidase N) acts on Sele [ICELLNET, connectomeDB2020; PMID 29777742]
- Bsg (Basigin) acts on Sele [CellTalkDB, Cellinker, ICELLNET, LRdb, connectomeDB2020; PMID 19443639]
- Cd34 (Hematopoietic progenitor cell antigen CD34) acts on Sele [ICELLNET, connectomeDB2020; PMID 29296932]
- Ceacam1 acts on Sele [CellPhoneDB, CellTalkDB, ICELLNET, connectomeDB2020; PMID 1378450]
- Ceacam2 (Cell adhesion molecule CEACAM2) acts on Sele [CellPhoneDB, CellTalkDB, ICELLNET, connectomeDB2020; PMID 1378450]
- Glg1 (Golgi apparatus protein 1) acts on Sele [CellPhoneDB, HPRD, ICELLNET, KEGG, Wang, connectomeDB2020; PMID 11404363]
- Podxl2 acts on Sele [CellPhoneDB, ICELLNET; PMID 18606703]
- Ptk2 (Focal adhesion kinase 1) acts on Sele [HPRD, InnateDB, PhosphoPoint; PMID 8609175]
- Ptpn11 (Tyrosine-protein phosphatase non-receptor type 11) acts on Sele [DEPOD, HPRD, InnateDB; PMID 11602579]
- Serping1 (Plasma protease C1 inhibitor) acts on Sele [CellTalkDB, Cellinker, Fantom5, HPRD, ICELLNET, InnateDB, Ramilowski2015, connectomeDB2020, iTALK; PMID 14568956]
- Signalling regulators without a cited paper, each activates Sele: Atf2, Csf3, Il1a, Il1b, Jun, Prkca, Prkcb, Prkcd, Prkce, Prkcg, Prkch, Prkcq, Rela, Tnf [Wang]; Nfkb1 [KEGG, Wang]
- Signalling regulators without a cited paper, each inhibits Sele: Nr3c1 [Wang]
- Rela (Transcription factor p65) induces transcription of Sele [DoRothEA-A, ExTRI, HTRI, HTRIdb, IntAct, JASPAR, KEGG, RegNetwork, TFactS, TRED, TRRD, TRRUST, DoRothEA confidence A; PMID 10946302, 11827962, 12408953, 12885753, 17371946, 19422386, 23042817, 8867672, 8878392]
- Nfkb1 (Nuclear factor NF-kappa-B p105 subunit) induces transcription of Sele [DoRothEA-A, ExTRI, HTRI, HTRIdb, KEGG, RegNetwork, TFactS, TRED, TRRD, TRRUST, DoRothEA confidence A; PMID 10946302, 12408953, 12885753, 19422386, 7520524, 8867672, 8878392]
- Hmga1 (High mobility group protein HMG-I/HMG-Y) induces transcription of Sele [ExTRI, NTNU.Curated; PMID 10090829, 7520524, 7523851, 9016563]
- Atf2 (Cyclic AMP-dependent transcription factor ATF-2) induces transcription of Sele [ExTRI, NTNU.Curated, RegNetwork, TRED, DoRothEA confidence D; PMID 10090829, 9317150]
- Hoxa9 (Homeobox protein Hox-A9) induces transcription of Sele [ExTRI, TRRUST, DoRothEA confidence D; PMID 17452460, 22269951]
- Jun (Transcription factor Jun) induces transcription of Sele [ExTRI, KEGG, NTNU.Curated, RegNetwork, TRED, DoRothEA confidence A; PMID 9103451, 9317150]
- Klf4 (Krueppel-like factor 4) represses transcription of Sele [ExTRI, GEREDB, NTNU.Curated; PMID 17209004, 24470523]
- Atf3 (Cyclic AMP-dependent transcription factor ATF-3) represses transcription of Sele [ARACNe-GTEx, ExTRI, TRRUST, DoRothEA confidence A; PMID 10964678]
- E2f1 (Transcription factor E2F1) induces transcription of Sele [ExTRI, NTNU.Curated; PMID 22240023]
- Ets1 (Protein C-ets-1) induces transcription of Sele [ExTRI, NTNU.Curated; PMID 18761727]
- Foxp3 (Forkhead box protein P3) regulates transcription of Sele [HTRIdb; PMID 20554955]
- Ppara (Peroxisome proliferator-activated receptor alpha) represses transcription of Sele [ExTRI, NTNU.Curated; PMID 10964678]
- Rel induces transcription of Sele [DoRothEA-A, ExTRI, HTRI, HTRIdb, JASPAR, TRRUST, DoRothEA confidence A; PMID 12408953]
- Sirt1 (NAD-dependent protein deacetylase sirtuin-1) induces transcription of Sele [TRRUST; PMID 21810449]
- Binding partners, no direction known: Actn2 [HPRD, SPIKE; PMID 8609175, 16713569]; Fos [KEGG]; Plcg1 [HPRD, InnateDB; PMID 12960351]; Sell [HPMR, HPRD, InnateDB; PMID 9024699]; Vcl [HPRD, InnateDB; PMID 8609175]